Glycerolipid metabolism in Terrapene triunguis

Class: Lipid metabolism. Proteins placed by automatic annotation (unreviewed entries).

Member: diacylglycerol kinase (ATP) (EC 2.7.1.107). Genes: LOC112103174 (A0A674I485), DGKD (A0A674I4X4), ENSTMTG00000004036.1 (A0A674I9N4), LOC113407071 (A0A674J9G2), LOC112111174 (A0A674K5E5), DGKI (A0A674K812)
  a 1,2-diacyl-sn-glycerol + ATP = a 1,2-diacyl-sn-glycero-3-phosphate + ADP + H(+) [RHEA:10272]
  1,2-di-(9Z-octadecenoyl)-sn-glycerol + ATP = 1,2-di-(9Z-octadecenoyl)-sn-glycero-3-phosphate + ADP + H(+) [RHEA:40327]
Member: diacylglycerol kinase (ATP) (EC 2.7.1.107). Genes: DGKB (A0A674IFV1), DGKG (A0A674IK55)
  a 1,2-diacyl-sn-glycerol + ATP = a 1,2-diacyl-sn-glycero-3-phosphate + ADP + H(+) [RHEA:10272]
  1,2-di-(9Z-octadecenoyl)-sn-glycerol + ATP = 1,2-di-(9Z-octadecenoyl)-sn-glycero-3-phosphate + ADP + H(+) [RHEA:40327]
  1-octadecanoyl-2-(5Z,8Z,11Z,14Z-eicosatetraenoyl)-sn-glycerol + ATP = 1-octadecanoyl-2-(5Z,8Z,11Z,14Z-eicosatetraenoyl)-sn-glycero-3-phosphate + ADP + H(+) [RHEA:40323]
  1,2-didecanoyl-sn-glycerol + ATP = 1,2-didecanoyl-sn-glycero-3-phosphate + ADP + H(+) [RHEA:43428]
Member: diacylglycerol kinase (ATP) (EC 2.7.1.107); alkylglycerol kinase (EC 2.7.1.93). Genes: DGKZ (A0A674HWW7)
  a 1,2-diacyl-sn-glycerol + ATP = a 1,2-diacyl-sn-glycero-3-phosphate + ADP + H(+) [RHEA:10272]
  1,2-di-(9Z-octadecenoyl)-sn-glycerol + ATP = 1,2-di-(9Z-octadecenoyl)-sn-glycero-3-phosphate + ADP + H(+) [RHEA:40327]
  1-octadecanoyl-2-(5Z,8Z,11Z,14Z-eicosatetraenoyl)-sn-glycerol + ATP = 1-octadecanoyl-2-(5Z,8Z,11Z,14Z-eicosatetraenoyl)-sn-glycero-3-phosphate + ADP + H(+) [RHEA:40323]
  1,2-didecanoyl-sn-glycerol + ATP = 1,2-didecanoyl-sn-glycero-3-phosphate + ADP + H(+) [RHEA:43428]
  a 1-O-alkyl-sn-glycerol + ATP = a 1-O-alkyl-sn-glycero-3-phosphate + ADP + H(+) [RHEA:16937]
  1-O-hexadecyl-2-acetyl-sn-glycerol + ATP = 1-O-hexadecyl-2-acetyl-sn-glycero-3-phosphate + ADP + H(+) [RHEA:41676]
  1-O-hexadecyl-sn-glycerol + ATP = 1-O-hexadecyl-sn-glycero-3-phosphate + ADP + H(+) [RHEA:41672]
  1-O-alkyl-2-acyl-sn-glycerol + ATP = 1-O-alkyl-2-acyl-sn-glycero-3-phosphate + ADP + H(+) [RHEA:44072]
  1-O-hexadecyl-2-(5Z,8Z,11Z,14Z-eicosatetraenoyl)-sn-glycerol + ATP = 1-O-hexadecyl-2-(5Z,8Z,11Z,14Z-eicosatetraenoyl)-sn-glycero-3-phosphate + ADP + H(+) [RHEA:40403]
  1-hexadecanoyl-2-(9Z-octadecenoyl)-sn-glycerol + ATP = 1-hexadecanoyl-2-(9Z-octadecenoyl)-sn-glycero-3-phosphate + ADP + H(+) [RHEA:43416]
  1-O-hexadecyl-2-(9Z-octadecenoyl)-sn-glycerol + ATP = 1-O-hexadecyl-2-(9Z-octadecenoyl)-sn-glycero-3-phosphate + ADP + H(+) [RHEA:40407]
  1-eicosanoyl-2-(5Z,8Z,11Z,14Z)-eicosatetraenoyl-sn-glycerol + ATP = 1-eicosanoyl-2-(5Z,8Z,11Z,14Z)-eicosatetraenoyl-sn-glycero-3-phosphate + ADP + H(+) [RHEA:40331]
  1,2-di-(5Z,8Z,11Z,14Z)-eicosatetraenoyl-sn-glycerol + ATP = 1,2-di-(5Z,8Z,11Z,14Z)-eicosatetraenoyl-sn-glycero-3-phosphate + ADP + H(+) [RHEA:40351]
  1-hexadecanoyl-2-(5Z,8Z,11Z,14Z-eicosatetraenoyl)-sn-glycerol + ATP = 1-hexadecanoyl-2-(5Z,8Z,11Z,14Z-eicosatetraenoyl)-sn-glycero-3-phosphate + ADP + H(+) [RHEA:40335]
  1,2-ditetradecanoyl-sn-glycerol + ATP = 1,2-ditetradecanoyl-sn-glycero-3-phosphate + ADP + H(+) [RHEA:43444]
  1-octadecanoyl-2-(4Z,7Z,10Z,13Z,16Z,19Z-docosahexaenoyl)-sn-glycerol + ATP = 1-octadecanoyl-2-(4Z,7Z,10Z,13Z,16Z,19Z-docosahexaenoyl)-sn-glycero-3-phosphate + ADP + H(+) [RHEA:40359]
  1-octadecanoyl-2-(9Z-octadecenoyl)-sn-glycerol + ATP = 1-octadecanoyl-2-(9Z-octadecenoyl)-sn-glycero-3-phosphate + ADP + H(+) [RHEA:43424]
  1-(9Z-octadecenoyl)-2-hexadecanoyl-sn-glycerol + ATP = 1-(9Z)-octadecenoyl-2-hexadecanoyl-sn-glycero-3-phosphate + ADP + H(+) [RHEA:43420]
Member: diacylglycerol kinase (ATP) (EC 2.7.1.107); alkylglycerol kinase (EC 2.7.1.93). Genes: DGKZ (A0A674HYT0)
  a 1,2-diacyl-sn-glycerol + ATP = a 1,2-diacyl-sn-glycero-3-phosphate + ADP + H(+) [RHEA:10272]
  1,2-di-(9Z-octadecenoyl)-sn-glycerol + ATP = 1,2-di-(9Z-octadecenoyl)-sn-glycero-3-phosphate + ADP + H(+) [RHEA:40327]
  1-octadecanoyl-2-(5Z,8Z,11Z,14Z-eicosatetraenoyl)-sn-glycerol + ATP = 1-octadecanoyl-2-(5Z,8Z,11Z,14Z-eicosatetraenoyl)-sn-glycero-3-phosphate + ADP + H(+) [RHEA:40323]
  1,2-didecanoyl-sn-glycerol + ATP = 1,2-didecanoyl-sn-glycero-3-phosphate + ADP + H(+) [RHEA:43428]
  1-O-alkyl-2-acyl-sn-glycerol + ATP = 1-O-alkyl-2-acyl-sn-glycero-3-phosphate + ADP + H(+) [RHEA:44072]
  a 1-O-alkyl-sn-glycerol + ATP = a 1-O-alkyl-sn-glycero-3-phosphate + ADP + H(+) [RHEA:16937]
  1-O-hexadecyl-2-acetyl-sn-glycerol + ATP = 1-O-hexadecyl-2-acetyl-sn-glycero-3-phosphate + ADP + H(+) [RHEA:41676]
  1-O-hexadecyl-sn-glycerol + ATP = 1-O-hexadecyl-sn-glycero-3-phosphate + ADP + H(+) [RHEA:41672]
  1-O-hexadecyl-2-(5Z,8Z,11Z,14Z-eicosatetraenoyl)-sn-glycerol + ATP = 1-O-hexadecyl-2-(5Z,8Z,11Z,14Z-eicosatetraenoyl)-sn-glycero-3-phosphate + ADP + H(+) [RHEA:40403]
  1-hexadecanoyl-2-(9Z-octadecenoyl)-sn-glycerol + ATP = 1-hexadecanoyl-2-(9Z-octadecenoyl)-sn-glycero-3-phosphate + ADP + H(+) [RHEA:43416]
  1-O-hexadecyl-2-(9Z-octadecenoyl)-sn-glycerol + ATP = 1-O-hexadecyl-2-(9Z-octadecenoyl)-sn-glycero-3-phosphate + ADP + H(+) [RHEA:40407]
  1-hexadecanoyl-2-(5Z,8Z,11Z,14Z-eicosatetraenoyl)-sn-glycerol + ATP = 1-hexadecanoyl-2-(5Z,8Z,11Z,14Z-eicosatetraenoyl)-sn-glycero-3-phosphate + ADP + H(+) [RHEA:40335]
  1-eicosanoyl-2-(5Z,8Z,11Z,14Z)-eicosatetraenoyl-sn-glycerol + ATP = 1-eicosanoyl-2-(5Z,8Z,11Z,14Z)-eicosatetraenoyl-sn-glycero-3-phosphate + ADP + H(+) [RHEA:40331]
  1,2-di-(5Z,8Z,11Z,14Z)-eicosatetraenoyl-sn-glycerol + ATP = 1,2-di-(5Z,8Z,11Z,14Z)-eicosatetraenoyl-sn-glycero-3-phosphate + ADP + H(+) [RHEA:40351]
  1-octadecanoyl-2-(9Z-octadecenoyl)-sn-glycerol + ATP = 1-octadecanoyl-2-(9Z-octadecenoyl)-sn-glycero-3-phosphate + ADP + H(+) [RHEA:43424]
  1-octadecanoyl-2-(4Z,7Z,10Z,13Z,16Z,19Z-docosahexaenoyl)-sn-glycerol + ATP = 1-octadecanoyl-2-(4Z,7Z,10Z,13Z,16Z,19Z-docosahexaenoyl)-sn-glycero-3-phosphate + ADP + H(+) [RHEA:40359]
  1-(9Z-octadecenoyl)-2-hexadecanoyl-sn-glycerol + ATP = 1-(9Z)-octadecenoyl-2-hexadecanoyl-sn-glycero-3-phosphate + ADP + H(+) [RHEA:43420]
  1,2-ditetradecanoyl-sn-glycerol + ATP = 1,2-ditetradecanoyl-sn-glycero-3-phosphate + ADP + H(+) [RHEA:43444]
Member: diacylglycerol kinase (ATP) (EC 2.7.1.107); alkylglycerol kinase (EC 2.7.1.93). Genes: DGKZ (A0A674HZ41)
  a 1,2-diacyl-sn-glycerol + ATP = a 1,2-diacyl-sn-glycero-3-phosphate + ADP + H(+) [RHEA:10272]
  1,2-di-(9Z-octadecenoyl)-sn-glycerol + ATP = 1,2-di-(9Z-octadecenoyl)-sn-glycero-3-phosphate + ADP + H(+) [RHEA:40327]
  1-octadecanoyl-2-(5Z,8Z,11Z,14Z-eicosatetraenoyl)-sn-glycerol + ATP = 1-octadecanoyl-2-(5Z,8Z,11Z,14Z-eicosatetraenoyl)-sn-glycero-3-phosphate + ADP + H(+) [RHEA:40323]
  1,2-didecanoyl-sn-glycerol + ATP = 1,2-didecanoyl-sn-glycero-3-phosphate + ADP + H(+) [RHEA:43428]
  1-O-alkyl-2-acyl-sn-glycerol + ATP = 1-O-alkyl-2-acyl-sn-glycero-3-phosphate + ADP + H(+) [RHEA:44072]
  a 1-O-alkyl-sn-glycerol + ATP = a 1-O-alkyl-sn-glycero-3-phosphate + ADP + H(+) [RHEA:16937]
  1-O-hexadecyl-2-acetyl-sn-glycerol + ATP = 1-O-hexadecyl-2-acetyl-sn-glycero-3-phosphate + ADP + H(+) [RHEA:41676]
  1-O-hexadecyl-sn-glycerol + ATP = 1-O-hexadecyl-sn-glycero-3-phosphate + ADP + H(+) [RHEA:41672]
  1-O-hexadecyl-2-(5Z,8Z,11Z,14Z-eicosatetraenoyl)-sn-glycerol + ATP = 1-O-hexadecyl-2-(5Z,8Z,11Z,14Z-eicosatetraenoyl)-sn-glycero-3-phosphate + ADP + H(+) [RHEA:40403]
  1-hexadecanoyl-2-(9Z-octadecenoyl)-sn-glycerol + ATP = 1-hexadecanoyl-2-(9Z-octadecenoyl)-sn-glycero-3-phosphate + ADP + H(+) [RHEA:43416]
  1-O-hexadecyl-2-(9Z-octadecenoyl)-sn-glycerol + ATP = 1-O-hexadecyl-2-(9Z-octadecenoyl)-sn-glycero-3-phosphate + ADP + H(+) [RHEA:40407]
  1-hexadecanoyl-2-(5Z,8Z,11Z,14Z-eicosatetraenoyl)-sn-glycerol + ATP = 1-hexadecanoyl-2-(5Z,8Z,11Z,14Z-eicosatetraenoyl)-sn-glycero-3-phosphate + ADP + H(+) [RHEA:40335]
  1,2-di-(5Z,8Z,11Z,14Z)-eicosatetraenoyl-sn-glycerol + ATP = 1,2-di-(5Z,8Z,11Z,14Z)-eicosatetraenoyl-sn-glycero-3-phosphate + ADP + H(+) [RHEA:40351]
  1-eicosanoyl-2-(5Z,8Z,11Z,14Z)-eicosatetraenoyl-sn-glycerol + ATP = 1-eicosanoyl-2-(5Z,8Z,11Z,14Z)-eicosatetraenoyl-sn-glycero-3-phosphate + ADP + H(+) [RHEA:40331]
  1,2-ditetradecanoyl-sn-glycerol + ATP = 1,2-ditetradecanoyl-sn-glycero-3-phosphate + ADP + H(+) [RHEA:43444]
  1-(9Z-octadecenoyl)-2-hexadecanoyl-sn-glycerol + ATP = 1-(9Z)-octadecenoyl-2-hexadecanoyl-sn-glycero-3-phosphate + ADP + H(+) [RHEA:43420]
  1-octadecanoyl-2-(9Z-octadecenoyl)-sn-glycerol + ATP = 1-octadecanoyl-2-(9Z-octadecenoyl)-sn-glycero-3-phosphate + ADP + H(+) [RHEA:43424]
  1-octadecanoyl-2-(4Z,7Z,10Z,13Z,16Z,19Z-docosahexaenoyl)-sn-glycerol + ATP = 1-octadecanoyl-2-(4Z,7Z,10Z,13Z,16Z,19Z-docosahexaenoyl)-sn-glycero-3-phosphate + ADP + H(+) [RHEA:40359]
Member: diacylglycerol kinase (ATP) (EC 2.7.1.107). Genes: DGKE (A0A674IT17)
  a 1,2-diacyl-sn-glycerol + ATP = a 1,2-diacyl-sn-glycero-3-phosphate + ADP + H(+) [RHEA:10272]
  1,2-di-(9Z-octadecenoyl)-sn-glycerol + ATP = 1,2-di-(9Z-octadecenoyl)-sn-glycero-3-phosphate + ADP + H(+) [RHEA:40327]
  1-octadecanoyl-2-(9Z,12Z)-octadecadienoyl-sn-glycerol + ATP = 1-octadecanoyl-2-(9Z,12Z-octadecadienoyl)-sn-glycero-3-phosphate + ADP + H(+) [RHEA:40339]
  1,2-di-(5Z,8Z,11Z,14Z)-eicosatetraenoyl-sn-glycerol + ATP = 1,2-di-(5Z,8Z,11Z,14Z)-eicosatetraenoyl-sn-glycero-3-phosphate + ADP + H(+) [RHEA:40351]
  1-eicosanoyl-2-(5Z,8Z,11Z,14Z)-eicosatetraenoyl-sn-glycerol + ATP = 1-eicosanoyl-2-(5Z,8Z,11Z,14Z)-eicosatetraenoyl-sn-glycero-3-phosphate + ADP + H(+) [RHEA:40331]
  1-hexadecanoyl-2-(5Z,8Z,11Z,14Z-eicosatetraenoyl)-sn-glycerol + ATP = 1-hexadecanoyl-2-(5Z,8Z,11Z,14Z-eicosatetraenoyl)-sn-glycero-3-phosphate + ADP + H(+) [RHEA:40335]
  1,2-di-(9Z,12Z-octadecadienoyl)-sn-glycerol + ATP = 1,2-di-(9Z,12Z-octadecadienoyl)-sn-glycero-3-phosphate + ADP + H(+) [RHEA:40355]
Member: diacylglycerol kinase (ATP) (EC 2.7.1.107); acylglycerol kinase (EC 2.7.1.94); ceramide kinase (EC 2.7.1.138). Genes: AGK (A0A674K6Z5)
  a 1,2-diacyl-sn-glycerol + ATP = a 1,2-diacyl-sn-glycero-3-phosphate + ADP + H(+) [RHEA:10272]
  1,2-di-(9Z-octadecenoyl)-sn-glycerol + ATP = 1,2-di-(9Z-octadecenoyl)-sn-glycero-3-phosphate + ADP + H(+) [RHEA:40327]
  1-hexadecanoyl-sn-glycerol + ATP = 1-hexadecanoyl-sn-glycero-3-phosphate + ADP + H(+) [RHEA:43308]
  N-(hexanoyl)sphing-4-enine + ATP = N-hexanoylsphing-4-enine 1-phosphate + ADP + H(+) [RHEA:43312]
  2-(5Z,8Z,11Z,14Z-eicosatetraenoyl)-glycerol + ATP = 2-(5Z,8Z,11Z,14Z-eicosatetraenoyl)-sn-glycero-3-phosphate + ADP + H(+) [RHEA:43316]
  a monoacylglycerol + ATP = a monoacyl-sn-glycero-3-phosphate + ADP + H(+) [RHEA:19293]
  1-(9Z-octadecenoyl)-sn-glycerol + ATP = 1-(9Z-octadecenoyl)-sn-glycero-3-phosphate + ADP + H(+) [RHEA:41079]
  an N-acylsphing-4-enine + ATP = an N-acylsphing-4-enine 1-phosphate + ADP + H(+) [RHEA:17929]
  a 1-acyl-sn-glycerol + ATP = a 1-acyl-sn-glycero-3-phosphate + ADP + H(+) [RHEA:33747]
  1-(5Z,8Z,11Z,14Z-eicosatetraenoyl)-sn-glycerol + ATP = 1-(5Z,8Z,11Z,14Z-eicosatetraenoyl)-sn-glycero-3-phosphate + ADP + H(+) [RHEA:43328]
  a 2-acylglycerol + ATP = a 2-acyl-sn-glycerol 3-phosphate + ADP + H(+) [RHEA:39847]
Member: diacylglycerol O-acyltransferase (EC 2.3.1.20); retinol O-fatty-acyltransferase (EC 2.3.1.76). Genes: DGAT1 (A0A674I3B0)
  1,2-di-(9Z-octadecenoyl)-sn-glycerol + hexadecanoyl-CoA = 1,2-di-(9Z)-octadecenoyl-3-hexadecanoyl-sn-glycerol + CoA [RHEA:38163]
  1-O-(9Z-octadecyl)-3-(9Z-octadecenoyl)-glycerol + (9Z)-octadecenoyl-CoA = 1-O-(9Z-octadecenyl)-2,3-di-(9Z-octadecenoyl)glycerol + CoA [RHEA:55344]
  2-(9Z-octadecenoyl)-glycerol + (9Z)-octadecenoyl-CoA = 1,2-di-(9Z-octadecenoyl)-sn-glycerol + CoA [RHEA:37911]
  1-(9Z-octadecenoyl)-glycerol + (9Z)-octadecenoyl-CoA = 1,2-di-(9Z-octadecenoyl)-glycerol + CoA [RHEA:37915]
  all-trans-retinol + hexadecanoyl-CoA = all-trans-retinyl hexadecanoate + CoA [RHEA:38175]
  an acyl-CoA + a 1,2-diacyl-sn-glycerol = a triacyl-sn-glycerol + CoA [RHEA:10868]
  2,3-di-(9Z)-octadecenoyl-sn-glycerol + (9Z)-octadecenoyl-CoA = 1,2,3-tri-(9Z-octadecenoyl)-glycerol + CoA [RHEA:38439]
  13-cis-retinol + hexadecanoyl-CoA = 13-cis-retinyl hexadecanoate + CoA [RHEA:55296]
  2-(9Z-octadecenoyl)-glycerol + hexadecanoyl-CoA = 1-hexadecanoyl-2-(9Z-octadecenoyl)-sn-glycerol + CoA [RHEA:38071]
  1-O-(9Z-octadecenyl)-glycerol + (9Z)-octadecenoyl-CoA = 1-O-(9Z-octadecyl)-3-(9Z-octadecenoyl)-glycerol + CoA [RHEA:55340]
  hexadecane-1,2-diol + hexadecanoyl-CoA = 2-hydroxyhexadecyl hexadecanoate + CoA [RHEA:38171]
  all-trans-retinol + an acyl-CoA = an all-trans-retinyl ester + CoA [RHEA:11488]
  1,2-di-(9Z-octadecenoyl)-glycerol + (9Z)-octadecenoate + H(+) = 1,2,3-tri-(9Z-octadecenoyl)-glycerol + H2O [RHEA:38379]
  1,2-di-(9Z-octadecenoyl)-sn-glycerol + (9Z)-octadecenoyl-CoA = 1,2,3-tri-(9Z-octadecenoyl)-glycerol + CoA [RHEA:38219]
  hexadecane-1,2-diol + 2 hexadecanoyl-CoA = 1,2-O,O-dihexadecanoyl-1,2-hexadecanediol + 2 CoA [RHEA:38211]
  1,3-di-(9Z-octadecenoyl)-glycerol + (9Z)-octadecenoyl-CoA = 1,2,3-tri-(9Z-octadecenoyl)-glycerol + CoA [RHEA:38435]
  1-octadecanoyl-2-(5Z,8Z,11Z,14Z-eicosatetraenoyl)-sn-glycerol + (9Z)-octadecenoyl-CoA = 1-octadecanoyl-2-(5Z,8Z,11Z,14Z)-eicosatetraenoyl-3-(9Z)-octadecenoyl-sn-glycerol + CoA [RHEA:38307]
  hexadecan-1-ol + hexadecanoyl-CoA = hexadecyl hexadecanoate + CoA [RHEA:38167]
Member: diacylglycerol kinase (ATP) (EC 2.7.1.107). Genes: DGKD (A0A674I541), LOC113407071 (A0A674J4E9), LOC113409453 (A0A674J7K0), LOC112111174 (A0A674K5G7), DGKI (A0A674KAW0)
  1,2-di-(9Z-octadecenoyl)-sn-glycerol + ATP = 1,2-di-(9Z-octadecenoyl)-sn-glycero-3-phosphate + ADP + H(+) [RHEA:40327]
  a 1,2-diacyl-sn-glycerol + ATP = a 1,2-diacyl-sn-glycero-3-phosphate + ADP + H(+) [RHEA:10272]
Member: diacylglycerol kinase (ATP) (EC 2.7.1.107); ceramide kinase (EC 2.7.1.138); acylglycerol kinase (EC 2.7.1.94). Genes: AGK (A0A674K6X8)
  1,2-di-(9Z-octadecenoyl)-sn-glycerol + ATP = 1,2-di-(9Z-octadecenoyl)-sn-glycero-3-phosphate + ADP + H(+) [RHEA:40327]
  a 1,2-diacyl-sn-glycerol + ATP = a 1,2-diacyl-sn-glycero-3-phosphate + ADP + H(+) [RHEA:10272]
  a 1-acyl-sn-glycerol + ATP = a 1-acyl-sn-glycero-3-phosphate + ADP + H(+) [RHEA:33747]
  1-(5Z,8Z,11Z,14Z-eicosatetraenoyl)-sn-glycerol + ATP = 1-(5Z,8Z,11Z,14Z-eicosatetraenoyl)-sn-glycero-3-phosphate + ADP + H(+) [RHEA:43328]
  an N-acylsphing-4-enine + ATP = an N-acylsphing-4-enine 1-phosphate + ADP + H(+) [RHEA:17929]
  a 2-acylglycerol + ATP = a 2-acyl-sn-glycerol 3-phosphate + ADP + H(+) [RHEA:39847]
  a monoacylglycerol + ATP = a monoacyl-sn-glycero-3-phosphate + ADP + H(+) [RHEA:19293]
  1-(9Z-octadecenoyl)-sn-glycerol + ATP = 1-(9Z-octadecenoyl)-sn-glycero-3-phosphate + ADP + H(+) [RHEA:41079]
  1-hexadecanoyl-sn-glycerol + ATP = 1-hexadecanoyl-sn-glycero-3-phosphate + ADP + H(+) [RHEA:43308]
  N-(hexanoyl)sphing-4-enine + ATP = N-hexanoylsphing-4-enine 1-phosphate + ADP + H(+) [RHEA:43312]
  2-(5Z,8Z,11Z,14Z-eicosatetraenoyl)-glycerol + ATP = 2-(5Z,8Z,11Z,14Z-eicosatetraenoyl)-sn-glycero-3-phosphate + ADP + H(+) [RHEA:43316]
Member: diacylglycerol kinase (ATP) (EC 2.7.1.107); ceramide kinase (EC 2.7.1.138); acylglycerol kinase (EC 2.7.1.94). Genes: AGK (A0A674K9V9)
  1,2-di-(9Z-octadecenoyl)-sn-glycerol + ATP = 1,2-di-(9Z-octadecenoyl)-sn-glycero-3-phosphate + ADP + H(+) [RHEA:40327]
  a 1,2-diacyl-sn-glycerol + ATP = a 1,2-diacyl-sn-glycero-3-phosphate + ADP + H(+) [RHEA:10272]
  a 1-acyl-sn-glycerol + ATP = a 1-acyl-sn-glycero-3-phosphate + ADP + H(+) [RHEA:33747]
  1-(5Z,8Z,11Z,14Z-eicosatetraenoyl)-sn-glycerol + ATP = 1-(5Z,8Z,11Z,14Z-eicosatetraenoyl)-sn-glycero-3-phosphate + ADP + H(+) [RHEA:43328]
  1-(9Z-octadecenoyl)-sn-glycerol + ATP = 1-(9Z-octadecenoyl)-sn-glycero-3-phosphate + ADP + H(+) [RHEA:41079]
  1-hexadecanoyl-sn-glycerol + ATP = 1-hexadecanoyl-sn-glycero-3-phosphate + ADP + H(+) [RHEA:43308]
  N-(hexanoyl)sphing-4-enine + ATP = N-hexanoylsphing-4-enine 1-phosphate + ADP + H(+) [RHEA:43312]
  2-(5Z,8Z,11Z,14Z-eicosatetraenoyl)-glycerol + ATP = 2-(5Z,8Z,11Z,14Z-eicosatetraenoyl)-sn-glycero-3-phosphate + ADP + H(+) [RHEA:43316]
  a 2-acylglycerol + ATP = a 2-acyl-sn-glycerol 3-phosphate + ADP + H(+) [RHEA:39847]
  an N-acylsphing-4-enine + ATP = an N-acylsphing-4-enine 1-phosphate + ADP + H(+) [RHEA:17929]
  a monoacylglycerol + ATP = a monoacyl-sn-glycero-3-phosphate + ADP + H(+) [RHEA:19293]
Member: diacylglycerol kinase (ATP) (EC 2.7.1.107). Genes: DGKB (A0A674IC68), DGKG (A0A674IJN6)
  1,2-di-(9Z-octadecenoyl)-sn-glycerol + ATP = 1,2-di-(9Z-octadecenoyl)-sn-glycero-3-phosphate + ADP + H(+) [RHEA:40327]
  a 1,2-diacyl-sn-glycerol + ATP = a 1,2-diacyl-sn-glycero-3-phosphate + ADP + H(+) [RHEA:10272]
  1-octadecanoyl-2-(5Z,8Z,11Z,14Z-eicosatetraenoyl)-sn-glycerol + ATP = 1-octadecanoyl-2-(5Z,8Z,11Z,14Z-eicosatetraenoyl)-sn-glycero-3-phosphate + ADP + H(+) [RHEA:40323]
  1,2-didecanoyl-sn-glycerol + ATP = 1,2-didecanoyl-sn-glycero-3-phosphate + ADP + H(+) [RHEA:43428]
Member: diacylglycerol kinase (ATP) (EC 2.7.1.107); alkylglycerol kinase (EC 2.7.1.93). Genes: DGKZ (A0A674HX03)
  1,2-di-(9Z-octadecenoyl)-sn-glycerol + ATP = 1,2-di-(9Z-octadecenoyl)-sn-glycero-3-phosphate + ADP + H(+) [RHEA:40327]
  a 1,2-diacyl-sn-glycerol + ATP = a 1,2-diacyl-sn-glycero-3-phosphate + ADP + H(+) [RHEA:10272]
  1-octadecanoyl-2-(5Z,8Z,11Z,14Z-eicosatetraenoyl)-sn-glycerol + ATP = 1-octadecanoyl-2-(5Z,8Z,11Z,14Z-eicosatetraenoyl)-sn-glycero-3-phosphate + ADP + H(+) [RHEA:40323]
  1,2-didecanoyl-sn-glycerol + ATP = 1,2-didecanoyl-sn-glycero-3-phosphate + ADP + H(+) [RHEA:43428]
  1-O-hexadecyl-sn-glycerol + ATP = 1-O-hexadecyl-sn-glycero-3-phosphate + ADP + H(+) [RHEA:41672]
  a 1-O-alkyl-sn-glycerol + ATP = a 1-O-alkyl-sn-glycero-3-phosphate + ADP + H(+) [RHEA:16937]
  1-O-alkyl-2-acyl-sn-glycerol + ATP = 1-O-alkyl-2-acyl-sn-glycero-3-phosphate + ADP + H(+) [RHEA:44072]
  1-O-hexadecyl-2-acetyl-sn-glycerol + ATP = 1-O-hexadecyl-2-acetyl-sn-glycero-3-phosphate + ADP + H(+) [RHEA:41676]
  1-O-hexadecyl-2-(9Z-octadecenoyl)-sn-glycerol + ATP = 1-O-hexadecyl-2-(9Z-octadecenoyl)-sn-glycero-3-phosphate + ADP + H(+) [RHEA:40407]
  1-O-hexadecyl-2-(5Z,8Z,11Z,14Z-eicosatetraenoyl)-sn-glycerol + ATP = 1-O-hexadecyl-2-(5Z,8Z,11Z,14Z-eicosatetraenoyl)-sn-glycero-3-phosphate + ADP + H(+) [RHEA:40403]
  1-hexadecanoyl-2-(9Z-octadecenoyl)-sn-glycerol + ATP = 1-hexadecanoyl-2-(9Z-octadecenoyl)-sn-glycero-3-phosphate + ADP + H(+) [RHEA:43416]
  1-hexadecanoyl-2-(5Z,8Z,11Z,14Z-eicosatetraenoyl)-sn-glycerol + ATP = 1-hexadecanoyl-2-(5Z,8Z,11Z,14Z-eicosatetraenoyl)-sn-glycero-3-phosphate + ADP + H(+) [RHEA:40335]
  1,2-di-(5Z,8Z,11Z,14Z)-eicosatetraenoyl-sn-glycerol + ATP = 1,2-di-(5Z,8Z,11Z,14Z)-eicosatetraenoyl-sn-glycero-3-phosphate + ADP + H(+) [RHEA:40351]
  1-eicosanoyl-2-(5Z,8Z,11Z,14Z)-eicosatetraenoyl-sn-glycerol + ATP = 1-eicosanoyl-2-(5Z,8Z,11Z,14Z)-eicosatetraenoyl-sn-glycero-3-phosphate + ADP + H(+) [RHEA:40331]
  1-octadecanoyl-2-(9Z-octadecenoyl)-sn-glycerol + ATP = 1-octadecanoyl-2-(9Z-octadecenoyl)-sn-glycero-3-phosphate + ADP + H(+) [RHEA:43424]
  1-(9Z-octadecenoyl)-2-hexadecanoyl-sn-glycerol + ATP = 1-(9Z)-octadecenoyl-2-hexadecanoyl-sn-glycero-3-phosphate + ADP + H(+) [RHEA:43420]
  1-octadecanoyl-2-(4Z,7Z,10Z,13Z,16Z,19Z-docosahexaenoyl)-sn-glycerol + ATP = 1-octadecanoyl-2-(4Z,7Z,10Z,13Z,16Z,19Z-docosahexaenoyl)-sn-glycero-3-phosphate + ADP + H(+) [RHEA:40359]
  1,2-ditetradecanoyl-sn-glycerol + ATP = 1,2-ditetradecanoyl-sn-glycero-3-phosphate + ADP + H(+) [RHEA:43444]
Member: diacylglycerol kinase (ATP) (EC 2.7.1.107); alkylglycerol kinase (EC 2.7.1.93). Genes: DGKZ (A0A674HYD4)
  1,2-di-(9Z-octadecenoyl)-sn-glycerol + ATP = 1,2-di-(9Z-octadecenoyl)-sn-glycero-3-phosphate + ADP + H(+) [RHEA:40327]
  a 1,2-diacyl-sn-glycerol + ATP = a 1,2-diacyl-sn-glycero-3-phosphate + ADP + H(+) [RHEA:10272]
  1-octadecanoyl-2-(5Z,8Z,11Z,14Z-eicosatetraenoyl)-sn-glycerol + ATP = 1-octadecanoyl-2-(5Z,8Z,11Z,14Z-eicosatetraenoyl)-sn-glycero-3-phosphate + ADP + H(+) [RHEA:40323]
  1,2-didecanoyl-sn-glycerol + ATP = 1,2-didecanoyl-sn-glycero-3-phosphate + ADP + H(+) [RHEA:43428]
  1-O-alkyl-2-acyl-sn-glycerol + ATP = 1-O-alkyl-2-acyl-sn-glycero-3-phosphate + ADP + H(+) [RHEA:44072]
  a 1-O-alkyl-sn-glycerol + ATP = a 1-O-alkyl-sn-glycero-3-phosphate + ADP + H(+) [RHEA:16937]
  1-O-hexadecyl-sn-glycerol + ATP = 1-O-hexadecyl-sn-glycero-3-phosphate + ADP + H(+) [RHEA:41672]
  1-O-hexadecyl-2-acetyl-sn-glycerol + ATP = 1-O-hexadecyl-2-acetyl-sn-glycero-3-phosphate + ADP + H(+) [RHEA:41676]
  1-O-hexadecyl-2-(9Z-octadecenoyl)-sn-glycerol + ATP = 1-O-hexadecyl-2-(9Z-octadecenoyl)-sn-glycero-3-phosphate + ADP + H(+) [RHEA:40407]
  1-O-hexadecyl-2-(5Z,8Z,11Z,14Z-eicosatetraenoyl)-sn-glycerol + ATP = 1-O-hexadecyl-2-(5Z,8Z,11Z,14Z-eicosatetraenoyl)-sn-glycero-3-phosphate + ADP + H(+) [RHEA:40403]
  1-hexadecanoyl-2-(9Z-octadecenoyl)-sn-glycerol + ATP = 1-hexadecanoyl-2-(9Z-octadecenoyl)-sn-glycero-3-phosphate + ADP + H(+) [RHEA:43416]
  1-hexadecanoyl-2-(5Z,8Z,11Z,14Z-eicosatetraenoyl)-sn-glycerol + ATP = 1-hexadecanoyl-2-(5Z,8Z,11Z,14Z-eicosatetraenoyl)-sn-glycero-3-phosphate + ADP + H(+) [RHEA:40335]
  1,2-di-(5Z,8Z,11Z,14Z)-eicosatetraenoyl-sn-glycerol + ATP = 1,2-di-(5Z,8Z,11Z,14Z)-eicosatetraenoyl-sn-glycero-3-phosphate + ADP + H(+) [RHEA:40351]
  1-eicosanoyl-2-(5Z,8Z,11Z,14Z)-eicosatetraenoyl-sn-glycerol + ATP = 1-eicosanoyl-2-(5Z,8Z,11Z,14Z)-eicosatetraenoyl-sn-glycero-3-phosphate + ADP + H(+) [RHEA:40331]
  1-octadecanoyl-2-(4Z,7Z,10Z,13Z,16Z,19Z-docosahexaenoyl)-sn-glycerol + ATP = 1-octadecanoyl-2-(4Z,7Z,10Z,13Z,16Z,19Z-docosahexaenoyl)-sn-glycero-3-phosphate + ADP + H(+) [RHEA:40359]
  1-octadecanoyl-2-(9Z-octadecenoyl)-sn-glycerol + ATP = 1-octadecanoyl-2-(9Z-octadecenoyl)-sn-glycero-3-phosphate + ADP + H(+) [RHEA:43424]
  1-(9Z-octadecenoyl)-2-hexadecanoyl-sn-glycerol + ATP = 1-(9Z)-octadecenoyl-2-hexadecanoyl-sn-glycero-3-phosphate + ADP + H(+) [RHEA:43420]
  1,2-ditetradecanoyl-sn-glycerol + ATP = 1,2-ditetradecanoyl-sn-glycero-3-phosphate + ADP + H(+) [RHEA:43444]
Member: diacylglycerol kinase (ATP) (EC 2.7.1.107); alkylglycerol kinase (EC 2.7.1.93). Genes: DGKA (A0A674KDA2)
  1,2-di-(9Z-octadecenoyl)-sn-glycerol + ATP = 1,2-di-(9Z-octadecenoyl)-sn-glycero-3-phosphate + ADP + H(+) [RHEA:40327]
  a 1,2-diacyl-sn-glycerol + ATP = a 1,2-diacyl-sn-glycero-3-phosphate + ADP + H(+) [RHEA:10272]
  1-O-alkyl-2-acyl-sn-glycerol + ATP = 1-O-alkyl-2-acyl-sn-glycero-3-phosphate + ADP + H(+) [RHEA:44072]
  a 1-O-alkyl-sn-glycerol + ATP = a 1-O-alkyl-sn-glycero-3-phosphate + ADP + H(+) [RHEA:16937]
  1-O-hexadecyl-sn-glycerol + ATP = 1-O-hexadecyl-sn-glycero-3-phosphate + ADP + H(+) [RHEA:41672]
  1-O-hexadecyl-2-acetyl-sn-glycerol + ATP = 1-O-hexadecyl-2-acetyl-sn-glycero-3-phosphate + ADP + H(+) [RHEA:41676]
  1-O-hexadecyl-2-(5Z,8Z,11Z,14Z-eicosatetraenoyl)-sn-glycerol + ATP = 1-O-hexadecyl-2-(5Z,8Z,11Z,14Z-eicosatetraenoyl)-sn-glycero-3-phosphate + ADP + H(+) [RHEA:40403]
  1-hexadecanoyl-2-(9Z-octadecenoyl)-sn-glycerol + ATP = 1-hexadecanoyl-2-(9Z-octadecenoyl)-sn-glycero-3-phosphate + ADP + H(+) [RHEA:43416]
  1-O-hexadecyl-2-(9Z-octadecenoyl)-sn-glycerol + ATP = 1-O-hexadecyl-2-(9Z-octadecenoyl)-sn-glycero-3-phosphate + ADP + H(+) [RHEA:40407]
  1,2-dihexadecanoyl-sn-glycerol + ATP = 1,2-dihexadecanoyl-sn-glycero-3-phosphate + ADP + H(+) [RHEA:63324]
  2-(9Z-octadecenoyl)-glycerol + ATP = 2-(9Z-octadecenoyl)-sn-glycero-3-phosphate + ADP + H(+) [RHEA:63328]
Member: diacylglycerol kinase (ATP) (EC 2.7.1.107); alkylglycerol kinase (EC 2.7.1.93). Genes: DGKA (A0A674K6T0)
  1,2-di-(9Z-octadecenoyl)-sn-glycerol + ATP = 1,2-di-(9Z-octadecenoyl)-sn-glycero-3-phosphate + ADP + H(+) [RHEA:40327]
  a 1,2-diacyl-sn-glycerol + ATP = a 1,2-diacyl-sn-glycero-3-phosphate + ADP + H(+) [RHEA:10272]
  1-O-alkyl-2-acyl-sn-glycerol + ATP = 1-O-alkyl-2-acyl-sn-glycero-3-phosphate + ADP + H(+) [RHEA:44072]
  a 1-O-alkyl-sn-glycerol + ATP = a 1-O-alkyl-sn-glycero-3-phosphate + ADP + H(+) [RHEA:16937]
  1-O-hexadecyl-sn-glycerol + ATP = 1-O-hexadecyl-sn-glycero-3-phosphate + ADP + H(+) [RHEA:41672]
  1-O-hexadecyl-2-acetyl-sn-glycerol + ATP = 1-O-hexadecyl-2-acetyl-sn-glycero-3-phosphate + ADP + H(+) [RHEA:41676]
  1-O-hexadecyl-2-(9Z-octadecenoyl)-sn-glycerol + ATP = 1-O-hexadecyl-2-(9Z-octadecenoyl)-sn-glycero-3-phosphate + ADP + H(+) [RHEA:40407]
  1-O-hexadecyl-2-(5Z,8Z,11Z,14Z-eicosatetraenoyl)-sn-glycerol + ATP = 1-O-hexadecyl-2-(5Z,8Z,11Z,14Z-eicosatetraenoyl)-sn-glycero-3-phosphate + ADP + H(+) [RHEA:40403]
  1-hexadecanoyl-2-(9Z-octadecenoyl)-sn-glycerol + ATP = 1-hexadecanoyl-2-(9Z-octadecenoyl)-sn-glycero-3-phosphate + ADP + H(+) [RHEA:43416]
  1,2-dihexadecanoyl-sn-glycerol + ATP = 1,2-dihexadecanoyl-sn-glycero-3-phosphate + ADP + H(+) [RHEA:63324]
  2-(9Z-octadecenoyl)-glycerol + ATP = 2-(9Z-octadecenoyl)-sn-glycero-3-phosphate + ADP + H(+) [RHEA:63328]
